MapMan bin: DNA damage response > DNA-protein crosslink (DPC) repair
Species: Beta vulgaris
Database: MapMan bin assignment (PLAZA 5.0)
Identifier: 14.10
Parent bin: DNA damage response
Child terms with annotated genes: DNA damage response > DNA-protein crosslink (DPC) repair > tyrosyl-DNA phosphodiesterase (TDP1) (1); DNA damage response > DNA-protein crosslink (DPC) repair > protein component peptidase (WSS1a) (2)

DNA damage response > DNA-protein crosslink (DPC) repair > tyrosyl-DNA phosphodiesterase (TDP1) (1):
EL10Ac8g19892

DNA damage response > DNA-protein crosslink (DPC) repair > protein component peptidase (WSS1a) (2):
EL10Ac7g18155 EL10Ac4g07604
